AMP biosynthesis via de novo pathway in Alkalimonas amylolytica

Class: Purine metabolism. Proteins placed by automatic annotation (unreviewed entries).

Sub-pathway: AMP from IMP
Step 1 of 2: adenylosuccinate synthase (EC 6.3.4.4). Genes: purA (SAMN04488051_101519, A0A1H3Y337)
  IMP + L-aspartate + GTP = N(6)-(1,2-dicarboxyethyl)-AMP + GDP + phosphate + 2 H(+) [RHEA:15753]
Step 2 of 2: adenylosuccinate lyase (EC 4.3.2.2). Genes: SAMN04488051_103144 (A0A1H4B2C1)
  (2S)-2-[5-amino-1-(5-phospho-beta-D-ribosyl)imidazole-4-carboxamido]succinate = 5-amino-1-(5-phospho-beta-D-ribosyl)imidazole-4-carboxamide + fumarate [RHEA:23920]
  N(6)-(1,2-dicarboxyethyl)-AMP = fumarate + AMP [RHEA:16853]
